Trehalose biosynthesis in Rhodococcus maanshanensis

Class: Glycan biosynthesis. Proteins placed by automatic annotation (unreviewed entries).

Other members. Genes: SAMN05444583_11488 (A0A1H7SW33)
